A KEGG organism pathway
Organism: Helicoverpa armigera (cotton bollworm) (Eukaryotes > Animals > Insects > Lepidoptera)
Derived from the reference map by orthology, which does not show that the pathway is active here.

Reaction sequence 1:
(1) Propanoyl-CoA <=> Propenoyl-CoA. Electron-transferring flavoprotein + Propanoyl-CoA <=> Reduced electron-transferring flavoprotein + Propenoyl-CoA (R04432, EC 1.3.8.1). Catalysed by butyryl-CoA dehydrogenase: Arc42 (110370948).
(2) Propenoyl-CoA <=> 3-Hydroxypropionyl-CoA. 3-Hydroxypropionyl-CoA <=> Propenoyl-CoA + H2O (R03045, EC 4.2.1.17, 4.2.1.-). Catalysed by enoyl-CoA hydratase: 110377936, 135116606; enoyl-CoA hydratase / long-chain 3-hydroxyacyl-CoA dehydrogenase: Mtpalpha (110371935); multifunctional beta-oxidation protein: 110384310.
(3) 3-Hydroxypropionyl-CoA => 3-Hydroxypropanoate. 3-Hydroxypropanoate + CoA <=> 3-Hydroxypropionyl-CoA + H2O (R03158, EC 3.1.2.4). Catalysed by 3-hydroxyisobutyryl-CoA hydrolase: Hibch (110381511).
(4) 3-Hydroxypropanoate <=> 3-Oxopropanoate. 3-Hydroxypropanoate + NAD+ <=> 3-Oxopropanoate + NADH + H+ (R01608, EC 1.1.1.59). Catalysed by 3-hydroxyisobutyrate/3-hydroxypropionate dehydrogenase: hibadh (110372073).
(5) 3-Oxopropanoate => Acetyl-CoA. 3-Oxopropanoate + CoA + NAD+ <=> Acetyl-CoA + CO2 + NADH + H+ (R00705, EC 1.2.1.18, 1.2.1.27). Catalysed by malonate-semialdehyde dehydrogenase (acetylating) / methylmalonate-semialdehyde dehydrogenase: 110380893. Alternatively: 3-Oxopropanoate + CoA + NADP+ <=> Acetyl-CoA + CO2 + NADPH + H+ (R00706, EC 1.2.1.18). Catalysed by malonate-semialdehyde dehydrogenase (acetylating) / methylmalonate-semialdehyde dehydrogenase: 110380893.

Further reactions:
Propanoyl-CoA <=> Propionyladenylate. Propionyladenylate + CoA <=> AMP + Propanoyl-CoA (R00926, EC 6.2.1.1, 6.2.1.17). Catalysed by acetyl-CoA synthetase: AcCoAS (110373860); propionyl-CoA synthetase: 110374040.
Propionyladenylate <=> Propanoate. ATP + Propanoate <=> Diphosphate + Propionyladenylate (R01354, EC 6.2.1.1, 6.2.1.17). Catalysed by acetyl-CoA synthetase: AcCoAS; propionyl-CoA synthetase: 110374040.
Thiamin diphosphate + 2-Oxobutanoate => 2-(alpha-Hydroxypropyl)thiamine diphosphate. 2-Oxobutanoate + Thiamin diphosphate <=> 2-(alpha-Hydroxypropyl)thiamine diphosphate + CO2 (R10996, EC 1.2.4.4). Catalysed by 2-oxoisovalerate dehydrogenase E1 component subunit alpha: BckdhA (135117111); 2-oxoisovalerate dehydrogenase E1 component subunit beta: BckdhB (110378583).
2-(alpha-Hydroxypropyl)thiamine diphosphate + Enzyme N6-(lipoyl)lysine <=> Enzyme N6-(S-propyldihydrolipoyl)lysine + Thiamin diphosphate (R10997, EC 1.2.4.4). Catalysed by 2-oxoisovalerate dehydrogenase E1 component subunit alpha: BckdhA; 2-oxoisovalerate dehydrogenase E1 component subunit beta: BckdhB.
Enzyme N6-(S-propyldihydrolipoyl)lysine => Enzyme N6-(dihydrolipoyl)lysine + Propanoyl-CoA. Propanoyl-CoA + Enzyme N6-(dihydrolipoyl)lysine <=> CoA + Enzyme N6-(S-propyldihydrolipoyl)lysine (R10998, EC 2.3.1.168). Catalysed by 2-oxoisovalerate dehydrogenase E2 component (dihydrolipoyl transacylase): Dbct (110384091).
Enzyme N6-(dihydrolipoyl)lysine => Enzyme N6-(lipoyl)lysine. Enzyme N6-(dihydrolipoyl)lysine + NAD+ <=> Enzyme N6-(lipoyl)lysine + NADH + H+ (R07618, EC 1.8.1.4). Catalysed by dihydrolipoyl dehydrogenase: DLDH (110375297).
beta-Alanine <=> 3-Oxopropanoate. beta-Alanine + 2-Oxoglutarate <=> 3-Oxopropanoate + L-Glutamate (R00908, EC 2.6.1.19). Catalysed by 4-aminobutyrate aminotransferase / (S)-3-amino-2-methylpropionate transaminase: Gabat (110369949).
Acetyl-CoA => Malonyl-CoA. ATP + Acetyl-CoA + HCO3- <=> ADP + Orthophosphate + Malonyl-CoA (R00742, EC 6.4.1.2). Catalysed by acetyl-CoA carboxylase / biotin carboxylase 1: ACC (110383457).
(S)-Methylmalonate semialdehyde => Propanoyl-CoA. (S)-Methylmalonate semialdehyde + CoA + NAD+ <=> Propanoyl-CoA + CO2 + NADH + H+ (R00935, EC 1.2.1.27). Catalysed by malonate-semialdehyde dehydrogenase (acetylating) / methylmalonate-semialdehyde dehydrogenase: 110380893.
Succinate <=> Succinyl-CoA. GTP + Succinate + CoA <=> GDP + Orthophosphate + Succinyl-CoA (R00432, EC 6.2.1.4). Catalysed by succinyl-CoA synthetase alpha subunit: 110374506, 110377215.
2-Hydroxybutanoic acid <=> 2-Oxobutanoate. 2-Hydroxybutanoic acid + NAD+ <=> 2-Oxobutanoate + NADH + H+ (R01000, EC 1.1.1.27). Catalysed by L-lactate dehydrogenase: 110372434, 110372435.

The pathway described above: Propanoate metabolism - Helicoverpa armigera (cotton bollworm)
KEGG pathway haw00640
Class: Metabolism > Carbohydrate metabolism

Modules complete in this genome:
Malonate semialdehyde pathway, propanoyl-CoA => acetyl-CoA (M00013)
